Organism: Rattus norvegicus (translated from human by orthology)

Regulation collected from pathway and interaction resources:
1. Binding partners, no direction known: Polr2g [HuRI, IntAct; PMID 32296183]

Target: A6KCZ1
Identifier: A6KCZ1